Chlorophyll degradation in Cynara cardunculus var. scolymus

Class: Porphyrin-containing compound metabolism. Proteins placed by automatic annotation (unreviewed entries).

Member: chlorophyllase (EC 3.1.1.14). Genes: Ccrd_009799 (A0A103YMI4)
  a chlorophyll + H2O = a chlorophyllide + phytol + H(+) [RHEA:19605]
Other members. Genes: Ccrd_009801 (A0A103YMK3)
